Organism: Anopheles merus. Proteins placed by automatic annotation (unreviewed entries).

Other members. Genes: AMEM001200 (A0A182UP26), AMEM007798 (A0A182V2J9)

Pathway: phospholipid metabolism (lipid metabolism) in Anopheles merus.
